AGORA2 Prevotella buccalis DNF00853: Fructose and mannose metabolism
Organism: Prevotella buccalis DNF00853
12 reactions and 16 genes.
Reactions are grouped by the subsystem they have in other AGORA2 strains.

reaction | equation | compartment | EC | gene rule | PMID
FBA2: D-Fructose 1-Phosphate D-Glyceraldehyde-3-Phosphate-Lyase | D-Fructose 1-phosphate <-> Dihydroxyacetone phosphate + D-Glyceraldehyde | cytoplasm | 4.1.2.13 | HMPREF2137_RS09455 | -
RMPA: Rhamnulose-1-phosphate aldolase | L-Rhamnulose 1-phosphate <-> Dihydroxyacetone phosphate + (S)-lactaldehyde | cytoplasm | 4.1.2.19 | HMPREF2137_RS05200 | -
HEX4: Hexokinase (D-Mannose:ATP) | ATP + D-Mannose -> ADP + H+ + D-Mannose 6-phosphate | cytoplasm | 2.7.1.1, 2.7.1.7 | - | -
MAN6PI: Mannose-6-Phosphate Isomerase | D-Mannose 6-phosphate <-> D-Fructose 6-phosphate | cytoplasm | 5.3.1.8 | HMPREF2137_RS09110 or HMPREF2137_RS09700 | -
PMANM: Phosphomannomutase | D-Mannose 1-phosphate <-> D-Mannose 6-phosphate | cytoplasm | 5.4.2.8 | HMPREF2137_RS07995 | -
HEX7: Hexokinase (D-Fructose:ATP) | ATP + D-Fructose -> ADP + D-Fructose 6-phosphate + H+ | cytoplasm | 2.7.1.1, 2.7.1.4 | HMPREF2137_RS02640 or HMPREF2137_RS06620 | -
MAN1PT2: Mannose-1-Phosphate Guanylyltransferase (GDP) | GDP + H+ + D-Mannose 1-phosphate -> GDP-alpha-D-mannose(2-) + phosphate | cytoplasm | 2.7.7.22 | HMPREF2137_RS03335 or HMPREF2137_RS01755 | -
GMAND: GDP-D-Mannose Dehydratase | GDP-alpha-D-mannose(2-) -> GDP-4-dehydro-6-deoxy-alpha-D-mannose(2-) + H2O | cytoplasm | 4.2.1.47 | HMPREF2137_RS01165 | -
GFUCS: GDP-L-Fucose Synthase | GDP-4-dehydro-6-deoxy-alpha-D-mannose(2-) + H+ + NADPH -> GDP-L-fucose(2-) + NADP+ | cytoplasm | 1.1.1.271 | HMPREF2137_RS01170 | -
MANA4: Alpha-galactosidase (EC 3.2.1.22) | H2O + mannotriose (beta-1,4) <-> D-Galactose + Melibiose | cytoplasm | 3.2.1.22 | HMPREF2137_RS05220 or HMPREF2137_RS00900 or HMPREF2137_RS02345 | -
RMI: L-rhamnose isomerase | L-Rhamnose <-> L-Rhamnulose | cytoplasm | 5.3.1.14 | HMPREF2137_RS05210 | -
RMK: rhamnulokinase | ATP + L-Rhamnulose -> ADP + H+ + L-Rhamnulose 1-phosphate | cytoplasm | 2.7.1.5 | HMPREF2137_RS05215 | -

Genes: HMPREF2137_RS09455, HMPREF2137_RS01170, HMPREF2137_RS01165, HMPREF2137_RS02640, HMPREF2137_RS06620, HMPREF2137_RS03335, HMPREF2137_RS01755, HMPREF2137_RS09110, HMPREF2137_RS09700, HMPREF2137_RS05220, HMPREF2137_RS00900, HMPREF2137_RS02345, HMPREF2137_RS07995, HMPREF2137_RS05210, HMPREF2137_RS05215, HMPREF2137_RS05200